Asparagine biosynthesis in Pseudonocardia autotrophica NBRC 12743

Genome GCF_003945385.1 (Actinomycetota); 1 of 2 orthologous groups present.

- AsnB, Asparagine synthetase B (glutamine-hydrolyzing) (COG0367; EC 6.3.5.4): Pdca_RS07545 (WP_174824364.1, 537 aa), Pdca_RS12305 (WP_085914891.1, 648 aa)
Not found in this genome: AsnA (COG2502)
